A KEGG organism pathway
Organism: Pieris brassicae (large cabbage white) (Eukaryotes > Animals > Insects > Lepidoptera)
The steps and any description are KEGG's general ones. This genome's genes are matched to them by orthology.

Reactions
  5'-Deoxy-5-fluorocytidine => Doxifluridine (JP19/INN). 5'-Deoxy-5-fluorocytidine + H2O <=> 5'-Deoxy-5-fluorouridine + Ammonia (R08221, EC 3.5.4.5). Catalysed by cytidine deaminase: 123712826.
  Fluorouracil (JP19/USP/INN) => 5,6-Dihydro-5-fluorouracil. 5-FU + NADPH + H+ <=> 5,6-Dihydro-5-fluorouracil + NADP+ (R08226, EC 1.3.1.2). Catalysed by dihydropyrimidine dehydrogenase (NADP+): su(r) (123708047).
  5,6-Dihydro-5-fluorouracil => alpha-Fluoro-beta-ureidopropionic acid. 5,6-Dihydro-5-fluorouracil + H2O <=> alpha-Fluoro-beta-ureidopropionic acid (R08227, EC 3.5.2.2). Catalysed by dihydropyrimidinase: CRMP (123710864).
  alpha-Fluoro-beta-ureidopropionic acid => alpha-Fluoro-beta-alanine. alpha-Fluoro-beta-ureidopropionic acid + H2O <=> alpha-Fluoro-beta-alanine + CO2 + Ammonia (R08228, EC 3.5.1.6). Catalysed by beta-ureidopropionase: 123707080, 123707724, 123707725.
  Fluorouracil (JP19/USP/INN) <=> 5-Fluorouridine. 5-FU + alpha-D-Ribose 1-phosphate <=> 5-Fluorouridine + Orthophosphate (R08229, EC 2.4.2.3). Catalysed by uridine phosphorylase: 123711186, 123711282, 123719034.
  5-Fluorouridine => 5-Fluorouridine monophosphate. 5-Fluorouridine + ATP <=> 5-Fluorouridine monophosphate + ADP (R08232, EC 2.7.1.48). Catalysed by uridine kinase: l(2)k01209 (123715828), Uck (123720145).
  5-Fluorouridine monophosphate => 5-Fluorouridine diphosphate. ATP + 5-Fluorouridine monophosphate <=> ADP + 5-Fluorouridine diphosphate (R11891, EC 2.7.4.14). Catalysed by UMP-CMP kinase: Dak1 (123716723).
  5-Fluorouridine diphosphate => 5-Fluorodeoxyuridine diphosphate. 5-Fluorodeoxyuridine diphosphate + Thioredoxin disulfide + H2O <=> 5-Fluorouridine diphosphate + Thioredoxin (R11893, EC 1.17.4.1). Catalysed by ribonucleoside-diphosphate reductase subunit M1: RnrL (123718790); ribonucleoside-diphosphate reductase subunit M2: RnrS (123714080).
  5-Fluorodeoxyuridine diphosphate => 5-Fluorodeoxyuridine triphosphate. ATP + 5-Fluorodeoxyuridine diphosphate <=> ADP + 5-Fluorodeoxyuridine triphosphate (R11895, EC 2.7.4.6). Catalysed by nucleoside-diphosphate kinase: awd (123707237), 123712819, nmdyn-D7 (123716608), 123716655.
  5-Fluorodeoxyuridine triphosphate => 5-Fluorodeoxyuridine monophosphate. 5-Fluorodeoxyuridine triphosphate + H2O <=> 5-Fluorodeoxyuridine monophosphate + Diphosphate (R11896, EC 3.6.1.23). Catalysed by dUTP diphosphatase: dUTPase (123714413).
  5-Fluorodeoxyuridine monophosphate => 5-Fluorodeoxyuridine diphosphate. ATP + 5-Fluorodeoxyuridine monophosphate <=> ADP + 5-Fluorodeoxyuridine diphosphate (R11892, EC 2.7.4.14). Catalysed by UMP-CMP kinase: Dak1.
  5-Fluorouridine diphosphate => 5-Fluorouridine triphosphate. ATP + 5-Fluorouridine diphosphate <=> ADP + 5-Fluorouridine triphosphate (R11894, EC 2.7.4.6). Catalysed by nucleoside-diphosphate kinase: awd, 123712819, nmdyn-D7, 123716655.
  Fluorouracil (JP19/USP/INN) => 5-Fluorouridine monophosphate. 5-FU + 5-Phospho-alpha-D-ribose 1-diphosphate <=> 5-Fluorouridine monophosphate + Diphosphate (R08231, EC 2.4.2.10). Catalysed by uridine monophosphate synthetase: r-l (123715562).
  Mercaptopurine (INN) => 6-Thiourate. 6-Mercaptopurine + 2 H2O + 2 Oxygen <=> 6-Thiourate + 2 Hydrogen peroxide (R08235, EC 1.17.3.2). Catalysed by xanthine dehydrogenase/oxidase: 123708067, ry (123708311), 123708957, 123710387, 123711913, 123713437.
  6-Thioinosine-5'-monophosphate => 6-Thioxanthine 5'-monophosphate. 6-Thioinosine-5'-monophosphate + NAD+ + H2O <=> 6-Thioxanthine 5'-monophosphate + NADH + H+ (R08240, EC 1.1.1.205). Catalysed by IMP dehydrogenase: ras (123712318).
  6-Thioxanthine 5'-monophosphate => 6-Thioguanosine monophosphate. 6-Thioxanthine 5'-monophosphate + ATP + L-Glutamine + H2O <=> 6-Thioguanosine monophosphate + AMP + Diphosphate + L-Glutamate (R08244, EC 6.3.5.2). Catalysed by GMP synthase (glutamine-hydrolysing): bur (123712695).
  6-Mercaptopurine ribonucleoside triphosphate => 6-Thioinosine-5'-monophosphate. 6-Mercaptopurine ribonucleoside triphosphate + H2O <=> 6-Thioinosine-5'-monophosphate + Diphosphate (R08243, EC 3.6.1.66). Catalysed by XTP/dITP diphosphohydrolase: 123708780.
  Hepatotoxins => R-S-Glutathione. Hepatotoxins + Glutathione <=> R-S-Glutathione (R11905, EC 2.5.1.18). Catalysed by glutathione S-transferase: 123709548, 123710238, 123710239, 123710240, 123710320, 123710330, GSTd2 (123711757), 123712875, 123712876, 123713346, GSTd1 (123713943), 123715761, 123717615, 123717616, GSTo3 (123718010).
  SN-38 => SN38 glucuronide. SN-38 + UDP-glucuronate <=> SN38 glucuronide + UDP (R08259, EC 2.4.1.17). Catalysed by glucuronosyltransferase: 123709266, 123709341, 123710014, 123710190, 123710274, 123710344, UGT44A1 (123715106), UGT47A1 (123716706), 123717992.
  SN38 glucuronide => SN-38. SN38 glucuronide + H2O <=> SN-38 + D-Glucuronate (R08260, EC 3.2.1.31). Catalysed by beta-glucuronidase: 123709597.

The pathway described above: Drug metabolism - other enzymes - Pieris brassicae (large cabbage white)
KEGG pathway pbx00983
Class: Metabolism > Xenobiotics biodegradation and metabolism
